gibberellin biosynthesis I (non C-3, non C-13 hydroxylation)

Organism: Theobroma cacao
Source: CocoaCyc enzyme list, placed on PMN pathways by enzyme name (computationally predicted pathway/genome database)

Steps:
1. gibberellin A12 + 2-oxoglutarate + dioxygen => gibberellin A15 (open lactone form) + succinate + CO2 (EC 1.14.11; RXN1F-162)
   enzyme: (gibberellin-12), 2-oxoglutarate:oxygen oxidoreductase, encoded by Thecc.01G135700, Thecc.02G094400, Thecc.01G371700, Thecc.03G279400, Thecc.03G166300, Thecc.08G135800
2. gibberellin A15 (open lactone form) + dioxygen + 2-oxoglutarate => gibberellin A24 + H2O + CO2 + succinate (EC 1.14.11; RXN1F-163)
   enzyme: (gibberellin-15), 2-oxoglutarate:oxygen oxidoreductase, encoded by Thecc.01G135700, Thecc.02G094400, Thecc.01G371700, Thecc.03G279400, Thecc.03G166300, Thecc.08G135800
3. gibberellin A24 + dioxygen + 2-oxoglutarate => H+ + gibberellin A9 + 2 CO2 + succinate (EC 1.14.11; RXN1F-164)
   enzyme: (gibberellin-24), 2-oxoglutarate:oxygen oxidoreductase, encoded by Thecc.01G135700, Thecc.02G094400, Thecc.10G073000, Thecc.01G371700, Thecc.03G279400, Thecc.05G059900, Thecc.09G259800, Thecc.03G166300, Thecc.08G187800, Thecc.08G135800
4. gibberellin A9 + 2-oxoglutarate + dioxygen => gibberellin A4 + succinate + CO2 (EC 1.14.11; RXN1F-165)
   no enzyme is linked to this step in the database
5. gibberellin A24 + 2-oxoglutarate + dioxygen => H+ + gibberellin A25 + CO2 + succinate (EC 1.14.11; RXN1F-99)
   no enzyme is linked to this step in the database
   follows step 2
6. gibberellin A25 + 2-oxoglutarate + dioxygen => gibberellin A13 + succinate + CO2 (EC 1.14.11; RXN-6541)
   no enzyme is linked to this step in the database
7. gibberellin A24 + 2-oxoglutarate + dioxygen => gibberellin A36 + succinate + CO2 (EC 1.14.11; RXN-6523)
   no enzyme is linked to this step in the database
   follows step 2

Genes (10): Thecc.01G135700, Thecc.02G094400, Thecc.01G371700, Thecc.03G279400, Thecc.03G166300, Thecc.08G135800, Thecc.10G073000, Thecc.05G059900, Thecc.09G259800, Thecc.08G187800

Identifier: PWY-5070
Synonyms: gibberellin biosynthesis I (late C-3 hydroxylation); gibberellin biosynthesis I (late C-13 hydroxylation)
Pathway class: Gibberellin biosynthesis
Linked pathways: gibberellin A12 -> GA12 biosynthesis
Evidence in the reference record: experimental
References: PMID 5638147, 11986764, 15075394

Summary (from the reference record of this pathway):
General Information: At the time of this review, 136 fully characterized gibberellins (starting with GA1 [PMID 5638147]) have been identified in more than a hundred vascular plant species, seven bacteria and seven fungi [PMID 11986764]. Of these gibberellins only a few have biological activity. Many of the GAs identified early in the history of the discovery of these hormones are the ones which possess the highest biological activity. These include GA1, GA3, GA4, GA5, GA6 and GA7. GA1 is the most active GA for stem elongation in Zea mays and Pisum sativum, while GA4 is the most active GA in Cucurbitaceae and in Arabidopsis thaliana. GA3 (gibberellic acid), on the other hand, has been identified in more than 40 plants and is the major GA in the fungus Gibberella fujikuroi. GA3 is used commercially to promote seed germination, stem elongation and fruit growth. In Lolium, GA5 and GA6 have been shown to enhance flowering, whilst GA1 and GA4 enhanced stem elongation [PMID 12475622]. Gibberellins are diterpenes which, in higher plants, are synthesized in the plastids from glyceraldehyde-3-phosphate and pyruvate via the isopentenyl diphosphate (IPP). They all have either 19 or 20 carbon units grouped into either four or five ring systems (see C20 skeleton and C19 skeleton, respectively). The fifth ring is a lactone ring. GAs containing a tetracyclic ent-gibberellane structure (C20 skeleton) are called C20-GAs, whereas GAs containing a pentacyclic 20-nor-ent-gibberellane structure (C19 skeleton) are called C19-GAs. C20-GAs do not usually have biological activity but can be metabolized to active C19-GAs (note that not all C19-GAs are bioactive). Gibberellins are believed to be synthesized in young tissues of the shoot and also the developing seed. It is uncertain whether young root tissues also produce gibberellins. There is also some evidence that leaves may be the source of some biosynthesis. Active gibberellins show many physiological effects, each depending on the type of gibberellin present as well as the species of plant. Some of the physiological processes stimulated by gibberellins are: i) stimulation of stem elongation by stimulating cell division and elongation, ii) stimulation of bolting/flowering in response to long days, iii) interruption of seed dormancy in plants requiring stratification or light to induce germination, iv) stimulation of enzyme production (α-amylases) in germinating cereal grains for mobilization of seed reserves, v) induction of maleness in dioecious flowers (sex expression), vi) parthenocarpic (seedless) fruit development, and vii) delay of senescence in leaves and citrus fruits. Certain commercial chemicals which are used to stunt growth do so in part because they block the synthesis of gibberellins. Some of these chemicals are phosphon D, amo-1618, cycocel, ancymidol and paclobutrazol (more inhibitors of GA biosynthesis can be found in ). During active growth, the plant will maintain giberellin homeostasis by metabolizing most gibberellins by rapid hydroxylation to inactive conjugates. Active gibberellin A3 is degraded much slower which helps to explain the symptoms observed in the disease bakanae caused by the rice pathogen Gibberella fujikuroi. This pathogen produces large amounts of GA3 which it secretes. Inactive conjugates might be stored or translocated via the phloem and xylem before their release (activation) at the proper time and in the proper tissue. This Pathways: GA12, the first true gibberellin is synthesized in plastids (see GA12 biosynthesis). It is then further oxidized in the cytosol to a wide range of gibberellins. Depending on the sequence of hydroxylation at the 3β- and 13-positions, parallel pathways branch from GA12 to the C19-GAs, the number and prevalence of these branch pathways varying from species to species. The presence of the non 3, 13-hydroxylation branch pathway (also known as late 3, 13-hydroxylation), a pathway originating from GA12 and leading to the hydroxylated C19 GA4 has been demonstrated in many species including rice, wheat and Arabidopsis thaliana [PMID 15075394, 16160850, 2236013]. Enzymes: The reactions of this pathway are catalyzed by 2-oxoglutarate-dependent dioxygenases. The first enzyme, gibberellin 20-oxidase, catalyzes the removal of C-20, thereby forming the C19-skeleton in GA4. This enzyme performs the sequential oxidation of C-20 to the alcohol and aldehyde, followed by the removal of the C atom through formation of the 4, 10-lactone ring. The alcohol intermediate (GA15) must be in its open lactone form (free alcohol) to be catalyzed by the enzyme. It is however extracted from plants in its closed δ-lactone form (gibberellin A15 (closed lactone form)) which is no longer oxidized by GA20-oxidases. Although it is not certain whether this form occurs naturally in planta or is an artifact of the extraction procedure, it is interesting to note that spinach cell-free extracts contain an enzyme able to catalyze the conversion of the δ-lactone form to its free alcohol form. Additional oxidation reactions leading to the formation of growth-active GAs such as GA4 are performed by gibberellin 3-oxidases which, depending on the species, are varyingly regiospecific.
